L-leucine biosynthesis in Seongchinamella unica

Class: Amino-acid biosynthesis. Proteins placed by automatic annotation (unreviewed entries).

Sub-pathway: L-leucine from 3-methyl-2-oxobutanoate
Step 1 of 4: 2-isopropylmalate synthase (EC 2.3.3.13). Genes: leuA (E2F43_06245, A0A4R5LWG8)
  3-methyl-2-oxobutanoate + acetyl-CoA + H2O = (2S)-2-isopropylmalate + CoA + H(+) [RHEA:21524]
Step 2 of 4: 3-isopropylmalate dehydratase (EC 4.2.1.33). Genes: leuC (E2F43_09255, A0A4R5LS22), leuD (E2F43_09260, A0A4R5LS29)
  (2R,3S)-3-isopropylmalate = (2S)-2-isopropylmalate [RHEA:32287]
Step 3 of 4: 3-isopropylmalate dehydrogenase (EC 1.1.1.85). Genes: leuB (E2F43_09265, A0A4R5LS73)
  (2R,3S)-3-isopropylmalate + NAD(+) = 4-methyl-2-oxopentanoate + CO2 + NADH [RHEA:32271]
Step 4 of 4: branched-chain-amino-acid transaminase (EC 2.6.1.42). Genes: E2F43_04485 (A0A4R5LVL5)
  L-valine + 2-oxoglutarate = 3-methyl-2-oxobutanoate + L-glutamate [RHEA:24813]
  L-leucine + 2-oxoglutarate = 4-methyl-2-oxopentanoate + L-glutamate [RHEA:18321]
  L-isoleucine + 2-oxoglutarate = (S)-3-methyl-2-oxopentanoate + L-glutamate [RHEA:24801]
